MapMan bin: Protein biosynthesis > organelle machinery > plastidial ribosome > large ribosomal subunit proteome > component psRPL6
Species: Allium sativum
Database: MapMan bin assignment (PLAZA 5.0)
Identifier: 17.7.2.1.6
Parent bin: Protein biosynthesis > organelle machinery > plastidial ribosome > large ribosomal subunit proteome

Genes assigned to this bin (1):
- Asa4G00882
